Biotin biosynthesis in Huiozyma naganishii CBS 8797

Class: Cofactor biosynthesis. Proteins placed by automatic annotation (unreviewed entries).

Other members. Genes: KNAG0K00320 (KNAG_0K00320, J7RBW9)
